Target: Zmat4
Organism: Rattus norvegicus (translated from human by orthology)
Evidence: text mining, prediction, high-throughput screens or automatic expansion of pathway diagrams; not curated as such by hand
Identifier: B4F7C6

Text-mined or predicted regulation:
1. Transcription factors without a cited paper, each regulates transcription of Zmat4: A0A8I5ZMQ8 [ENCODE-distal, PAZAR, DoRothEA confidence D]; A0A8I6ADX8, A6HC66, Ascl1, Mafb, Pax8, Pdx1, Sox11 [ReMap, DoRothEA confidence D]; A6IHU9, Egr1, Esr1, Fos, Foxa1, Gata2, Gata3, Hnf4a, Prdm14, Spi1, Tal1, Tfap2c, Tp53, Zfp263 [PAZAR, DoRothEA confidence D]